Nitrate reduction (assimilation) in Paenibacillus bovis

Class: Nitrogen metabolism. Proteins placed by automatic annotation (unreviewed entries).

Other members. Genes: AR543_00555 (A0A172ZAL2), AR543_06935 (A0A172ZDN0), AR543_13950 (A0A172ZHJ4)
